Pyrimidine biosynthesis in Klebsiella variicola 342

Genome GCF_000019565.1 (Gammaproteobacteria); 9 of 10 orthologous groups present.

- PyrB, Asparta (COG0540; Hte carbamoyltransferase, catalytic subunit): KPK_RS23745 (WP_004206522.1, 311 aa)
- PyrC, Dihydroorotase (COG0418; EC 3.5.2.3): KPK_RS16495 (WP_008805970.1, 348 aa)
- PyrD, Dihydroorotate dehydrogenase (COG0167; EC 1.3.5.2): KPK_RS17020 (WP_002898303.1, 336 aa)
- PyrE, Orotate phosphoribosyltransferase (COG0461; EC 2.4.2.10): KPK_RS00545 (WP_008806829.1, 213 aa), KPK_RS27235 (WP_041165518.1, 380 aa)
- PyrF, Orotidine-5'-phosphate decarboxylase (COG0284; EC 4.1.1.23): KPK_RS15040 (WP_012542046.1, 245 aa)
- Adk, Adenylate kinase (COG0563; EC 2.7.4.3): KPK_RS11695 (WP_012541570.1, 183 aa), KPK_RS20035 (WP_002892184.1, 214 aa), KPK_RS26035 (WP_008807894.1, 197 aa)
- PyrH, Uridylate kinase (COG0528; EC 2.7.4.22): KPK_RS21575 (WP_004098747.1, 241 aa)
- Ndk, Nucleoside diphosphate kinase (COG0105; EC 2.7.4.6): KPK_RS06155 (WP_004144312.1, 143 aa)
- PyrG, CTP synthase (UTP-ammonia lyase) (COG0504; EC 6.3.4.2): KPK_RS04825 (WP_008806244.1, 545 aa), KPK_RS15665 (WP_008807671.1, 365 aa), KPK_RS15730 (WP_008807684.1, 230 aa)
Not found in this genome: AllB (COG0044)
